# Viral life cycle - HIV-1 - Vibrio rotiferianus
KEGG pathway vro03250
Organism: Vibrio rotiferianus (Prokaryotes > Bacteria > other Gammaproteobacteria > Vibrio)
Genes are placed on KEGG's reference pathway by orthology. The organism may not use every step.
Class: Genetic Information Processing > Information processing in viruses

## Genes
* BSZ04_11730: peptidyl-prolyl cis-trans isomerase [K03767; EC 5.2.1.8]
